# Basal transcription factors - Amborella trichopoda
KEGG pathway atr03022
Organism: Amborella trichopoda (Eukaryotes > Plants > Basal angiosperms > Amborella family)
Genes are placed on KEGG's reference pathway by orthology. The organism may not use every step.
Class: Genetic Information Processing > Transcription

Genes:
  18422813: transcription initiation factor IIA large subunit [K03122]
  18436250: transcription initiation factor IIA large subunit [K03122]
  18434004: transcription initiation factor IIA subunit 2 [K03123]
  18442760: transcription initiation factor IIB isoform X2 [K03124]
  PBRP (18445861): plant-specific TFIIB-related protein 1 [K03124]
  18435715: TATA-box-binding protein 1 [K03120]
  18446118: TATA-box-binding protein 2 [K03120]
  18448184: TATA-box-binding protein [K03120]
  HAF01 (18431981): transcription initiation factor TFIID subunit 1 isoform X1 [K03125; EC 2.3.1.48, 2.7.11.1]
  TAF2 (18422339): transcription initiation factor TFIID subunit 2 isoform X1 [K03128]
  TAF7 (18433428): transcription initiation factor TFIID subunit 7 isoform X1 [K03132]
  TAF8 (18435783): transcription initiation factor TFIID subunit 8 [K14649]
  18438247: uncharacterized protein LOC18438247 [K14649]
  105420316: transcription initiation factor TFIID subunit 10-like [K03134]
  18434058: transcription initiation factor TFIID subunit 10 isoform X1 [K03134]
  TAF5 (18447034): transcription initiation factor TFIID subunit 5 [K03130]
  18429189: transcription initiation factor TFIID subunit 4b isoform X1 [K03129]
  EER4 (18436280): transcription initiation factor TFIID subunit 12b [K03126]
  TAF12 (18441319): transcription initiation factor TFIID subunit 12 isoform X2 [K03126]
  TAFII59 (18429753): transcription initiation factor TFIID subunit 6 isoform X2 [K03131]
  TAFII21 (18439473): transcription initiation factor TFIID subunit 9 [K03133]
  TAF11 (18448956): transcription initiation factor TFIID subunit 11 [K03135]
  TAF13 (18425246): transcription initiation factor TFIID subunit 13 isoform X1 [K03127]
  18444161: transcription initiation factor IIE subunit alpha isoform X1 [K03136]
  18445291: general transcription factor IIE subunit 2 [K03137]
  RAP74 (18447536): transcription initiation factor IIF subunit alpha [K03138]
  18424127: transcription initiation factor IIF subunit beta [K03139; EC 5.6.2.-]
  18447478: probable RNA polymerase II transcription factor B subunit 1-3 isoform X2 [K03141]
  GTF2H2 (18435639): general transcription factor IIH subunit 2 [K03142]
  18423392: RNA polymerase II transcription factor B subunit 4 isoform X1 [K03143]
  18423104: RNA polymerase II transcription factor B subunit 2 isoform X1 [K03144]
  18424460: DNA repair helicase XPB1 isoform X1 [K10843; EC 5.6.2.4]
  UVH6 (18440516): DNA repair helicase XPD isoform X1 [K10844; EC 5.6.2.3]
  105421215: RNA polymerase II transcription factor B subunit 5 [K10845]
  105421787: RNA polymerase II transcription factor B subunit 5-like [K10845]
  18445079: cyclin-dependent kinase D-1 [K02202; EC 2.7.11.22, 2.7.11.23]
  18442485: uncharacterized protein LOC18442485 isoform X6 [K10842]
  CYCH;1 (18432531): cyclin-H1-1 [K06634]
